Pathway: SNARE interactions in vesicular transport - Cydia strobilella (spruce-seed moth)
KEGG pathway cstb04130
Organism: Cydia strobilella (spruce-seed moth) (Eukaryotes > Animals > Insects > Lepidoptera)
Derived from the reference map by orthology, which does not show that the pathway is active here.
Class: Genetic Information Processing > Folding, sorting and degradation

Interactions and regulation (reference wiring, genes placed by orthology):
- Key: -> activation, -| inhibition, => induced expression, =| repressed expression, --- binding, -+- dissociation, ..> indirect effect, -/- lost interaction, ... state change.
- Ykt6 -> the complex of Vti1a + Syx7
- Bet1 -> the complex of Sec22 + Membrin + Syx5
- Sec22 -> the complex of Sec20 + Use1 + Syx18

Genes:
- Syx1A (134742399): syntaxin 1A [K04560]
- Syx7 (134753700): syntaxin 7 [K08488]
- Syx16 (134750910): syntaxin 16 [K08489]
- Syx5 (134744055): syntaxin 5 [K08490]
- Syx18 (134748915): syntaxin 18 [K08492]
- Vti1a (134746400): vesicle transport through interaction with t-SNAREs 1 [K08493]
- Gos28 (134749863): Golgi SNAP receptor complex member 1 [K08495]
- Membrin (134754938): Golgi SNAP receptor complex member 2 [K08496]
- Sec20 (134742171): protein transport protein SEC20 [K08497]
- Syx6 (134754408): syntaxin 6 [K08498]
- Bet1 (134746049): blocked early in transport 1 [K08504]
- Use1 (134749435): unconventional SNARE in the endoplasmic reticulum protein 1 [K08507]
- Snap29 (134750267): synaptosomal-associated protein 29 [K08509]
- Ykt6 (134747883): synaptobrevin homolog YKT6 [K08516]
- Sec22 (134755128): vesicle transport protein SEC22 [K08517]
